Succinyl-CoA degradation in Eulacestoma nigropectus

Class: Ketone metabolism. Proteins placed by automatic annotation (unreviewed entries).

Sub-pathway: acetoacetyl-CoA from succinyl-CoA
Step 1 of 1: 3-oxoacid CoA-transferase (EC 2.8.3.5). Genes: Oxct1 (EULNIG_R13441, A0A7K8CQT5)
  a 3-oxo acid + succinyl-CoA = a 3-oxoacyl-CoA + succinate [RHEA:24564]
  acetoacetate + succinyl-CoA = acetoacetyl-CoA + succinate [RHEA:25480]
